# RNA biosynthesis > RNA polymerase III-dependent transcription

Organism: Amborella trichopoda
Source: MapMan bin assignment (PLAZA 5.0)

RNA biosynthesis > RNA polymerase III-dependent transcription > TATA-box-binding protein (TBP) (4):
ATR0827G027, ATR0827G165, ATR0749G036, ATR0580G369

RNA biosynthesis > RNA polymerase III-dependent transcription > transcription factor (TFIIIa) (2):
ATR1136G090, ATR1136G200

RNA biosynthesis > RNA polymerase III-dependent transcription > TFIIIb transcription factor complex (2):
- ATR0564G411
- ATR0697G089

RNA biosynthesis > RNA polymerase III-dependent transcription > TFIIIc transcription factor complex (8):
- ATR0580G030
- ATR0019G055
- ATR0071G030
- ATR0618G078
- ATR0580G406
- ATR1089G047
- ATR0002G001
- ATR0568G030

RNA biosynthesis > RNA polymerase III-dependent transcription > TFIIIe transcription factor complex (3):
ATR0580G255, ATR1152G015, ATR0737G144

RNA biosynthesis > RNA polymerase III-dependent transcription > TFIIIf transcription factor heterodimer (3):
- ATR0064G058
- ATR0075G046
- ATR0618G075

RNA biosynthesis > RNA polymerase III-dependent transcription > regulatory protein (MAF1) (1):
ATR0315G127

Identifier: 15.4
Parent bin: RNA biosynthesis
Child terms with annotated genes: RNA biosynthesis > RNA polymerase III-dependent transcription > TATA-box-binding protein (TBP) (4); RNA biosynthesis > RNA polymerase III-dependent transcription > transcription factor (TFIIIa) (2); RNA biosynthesis > RNA polymerase III-dependent transcription > TFIIIb transcription factor complex (2); RNA biosynthesis > RNA polymerase III-dependent transcription > TFIIIc transcription factor complex (8); RNA biosynthesis > RNA polymerase III-dependent transcription > TFIIIe transcription factor complex (3); RNA biosynthesis > RNA polymerase III-dependent transcription > TFIIIf transcription factor heterodimer (3); RNA biosynthesis > RNA polymerase III-dependent transcription > regulatory protein (MAF1) (1)
